A KEGG organism pathway
Organism: Selenomonas timonae (Prokaryotes > Bacteria > other Bacillota > Selenomonas)
Projected from a reference pathway through KEGG orthologs, so not all of it need apply to this organism.
Only part of this genome's gene assignments is listed here.

[Reaction sequence 1 (genes listed for only part of it)]
1. 2-Oxoglutarate + Enzyme N6-(lipoyl)lysine => [Dihydrolipoyllysine-residue succinyltransferase] S-succinyldihydrolipoyllysine. Reaction R00621 then R03316 or R01700.
2. [Dihydrolipoyllysine-residue succinyltransferase] S-succinyldihydrolipoyllysine <=> Succinyl-CoA + Enzyme N6-(dihydrolipoyl)lysine. Reaction R02570.
3. Enzyme N6-(dihydrolipoyl)lysine <=> Enzyme N6-(lipoyl)lysine. Reaction R07618.
4. Succinyl-CoA <=> Succinate. ATP + Succinate + CoA <=> ADP + Orthophosphate + Succinyl-CoA (R00405, EC 6.2.1.5). Catalysed by succinyl-CoA synthetase alpha subunit: sucD (H1B31_01905); succinyl-CoA synthetase beta subunit: sucC (H1B31_01900).
5. Succinate <=> Fumarate. Quinone + Succinate <=> Hydroquinone + Fumarate (R02164, EC 1.3.5.1). Catalysed by succinate dehydrogenase flavoprotein subunit: sdhA (H1B31_06600).
6. Fumarate <=> (S)-Malate. (S)-Malate <=> Fumarate + H2O (R01082, EC 4.2.1.2). Catalysed by fumarate hydratase, class II: fumC (H1B31_00765).
7. (S)-Malate <=> Oxaloacetate. (S)-Malate + NAD+ <=> Oxaloacetate + NADH + H+ (R00342, EC 1.1.1.37). Catalysed by malate dehydrogenase: mdh (H1B31_08765).

[Further reactions]
Pyruvate <=> Acetyl-CoA. 2 Reduced ferredoxin + Acetyl-CoA + CO2 + 2 H+ <=> 2 Oxidized ferredoxin + Pyruvate + CoA (R01196, EC 1.2.7.1). Catalysed by pyruvate-ferredoxin/flavodoxin oxidoreductase: nifJ (H1B31_09695).
Oxaloacetate => Phosphoenolpyruvate. ATP + Oxaloacetate <=> ADP + Phosphoenolpyruvate + CO2 (R00341, EC 4.1.1.49). Catalysed by phosphoenolpyruvate carboxykinase (ATP): pckA (H1B31_00180).

The pathway described above: Citrate cycle (TCA cycle) - Selenomonas timonae
KEGG pathway stim00020
Class: Metabolism > Carbohydrate metabolism

[Modules complete in this genome]
Citrate cycle, second carbon oxidation, 2-oxoglutarate => oxaloacetate (M00011)
Gluconeogenesis, oxaloacetate => fructose-6P (M00003)
Pyruvate oxidation, pyruvate => acetyl-CoA (M00307)
